Heme O biosynthesis in Mycobacterium heckeshornense

Class: Porphyrin-containing compound metabolism. Proteins placed by automatic annotation (unreviewed entries).

Sub-pathway: heme O from protoheme
Step 1 of 1: heme o synthase (EC 2.5.1.141). Genes: ctaB (MHEC_29240, A0A7R7YS85)
  heme b + (2E,6E)-farnesyl diphosphate + H2O = Fe(II)-heme o + diphosphate [RHEA:28070]
